Protein biosynthesis > mRNA quality control > Exon Junction complex (EJC) > peripheral components
Anthoceros agrestis, MapMan bin assignment (PLAZA 5.0)

Identifier: 17.3.1.2
Parent bin: Protein biosynthesis > mRNA quality control > Exon Junction complex (EJC)
Child terms with annotated genes: Protein biosynthesis > mRNA quality control > Exon Junction complex (EJC) > peripheral components > component SRm160 (1); Protein biosynthesis > mRNA quality control > Exon Junction complex (EJC) > peripheral components > component PYM (1); Protein biosynthesis > mRNA quality control > Exon Junction complex (EJC) > peripheral components > component ACINUS (1); Protein biosynthesis > mRNA quality control > Exon Junction complex (EJC) > peripheral components > component PININ (1)

Protein biosynthesis > mRNA quality control > Exon Junction complex (EJC) > peripheral components > component SRm160 (1):
- AagrBONN_evm.TU.Sc2ySwM_117.3439

Protein biosynthesis > mRNA quality control > Exon Junction complex (EJC) > peripheral components > component PYM (1):
AagrBONN_evm.TU.Sc2ySwM_344.2060

Protein biosynthesis > mRNA quality control > Exon Junction complex (EJC) > peripheral components > component ACINUS (1):
AagrBONN_evm.TU.Sc2ySwM_368.3400

Protein biosynthesis > mRNA quality control > Exon Junction complex (EJC) > peripheral components > component PININ (1):
AagrBONN_evm.TU.Sc2ySwM_344.3376
